Nutrient uptake > nitrogen assimilation > nitrate uptake system > nitrate transporter (NRT2)
Helianthus annuus, MapMan bin assignment (PLAZA 5.0)

Identifier: 25.1.2.5
Parent bin: Nutrient uptake > nitrogen assimilation > nitrate uptake system

Genes assigned to this bin (13):
HanXRQChr11g0346331, HanXRQChr13g0396621, HanXRQChr11g0346391, HanXRQChr11g0346361, HanXRQChr12g0383701, HanXRQChr13g0396641, HanXRQChr01g0018851, HanXRQChr11g0346321, HanXRQChr11g0346351, HanXRQChr01g0018781, HanXRQChr14g0450491, HanXRQChr01g0018801, HanXRQChr01g0018811
